MapMan bin: Chromatin organisation > DNA methylation > RNA-independent DNA methylation > ASI1-AIPP1-EDM2 chromatin silencing regulator complex > component AIPP1/EDM3
Species: Calamus simplicifolius
Database: MapMan bin assignment (PLAZA 5.0)
Identifier: 12.5.2.5.2
Parent bin: Chromatin organisation > DNA methylation > RNA-independent DNA methylation > ASI1-AIPP1-EDM2 chromatin silencing regulator complex

Genes assigned to this bin (1):
- CALSI_Maker00013832
